A KEGG organism pathway
Organism: Bifidobacterium actinocoloniiforme (Prokaryotes > Bacteria > Actinomycetota > Bifidobacterium)
The steps and any description are KEGG's general ones. This genome's genes are matched to them by orthology.

Reaction sequence 1
1) D-Galactose <=> alpha-D-Galactose (R10619, EC 5.1.3.3). Catalysed by aldose 1-epimerase: AB656_03045.
2) alpha-D-Galactose => alpha-D-Galactose 1-phosphate. ATP + alpha-D-Galactose <=> ADP + alpha-D-Galactose 1-phosphate (R01092, EC 2.7.1.6). Catalysed by galactokinase: AB656_00345.
3) alpha-D-Galactose 1-phosphate + UDP-glucose <=> UDP-alpha-D-galactose + D-Glucose 1-phosphate. UDP-glucose + alpha-D-Galactose 1-phosphate <=> D-Glucose 1-phosphate + UDP-alpha-D-galactose (R00955, EC 2.7.7.12). Catalysed by UDPglucose--hexose-1-phosphate uridylyltransferase: AB656_00340.
4) UDP-alpha-D-galactose <=> UDP-glucose. UDP-glucose <=> UDP-alpha-D-galactose (R00291, EC 5.1.3.2). Catalysed by UDP-glucose 4-epimerase: AB656_04365.

Further reactions
* UDP-alpha-D-galactose <=> UDP-alpha-D-galactofuranose (R00505, EC 5.4.99.9). Catalysed by UDP-galactopyranose mutase: AB656_05075.
* D-Galactose <=> D-Tagatose (R13545, EC 5.3.1.4). Catalysed by L-arabinose isomerase: AB656_07475.
* Lactose => alpha-D-Glucose + D-Galactose. Lactose + H2O <=> alpha-D-Glucose + D-Galactose (R01678, EC 3.2.1.23). Catalysed by beta-galactosidase: AB656_03100.
* Galactan => D-Galactose. Galactan + H2O <=> D-Galactose + Galactan (R01105, EC 3.2.1.23). Catalysed by beta-galactosidase: AB656_03100; beta-galactosidase: AB656_00615, AB656_00670, AB656_05640.
* alpha-D-Galactosyl-(1->3)-1D-myo-inositol <=> D-Galactose + myo-Inositol. alpha-D-Galactosyl-(1->3)-1D-myo-inositol + H2O <=> myo-Inositol + D-Galactose (R01194, EC 3.2.1.22). Catalysed by alpha-galactosidase: AB656_05960, AB656_06235, AB656_06395.
* Raffinose => Sucrose. Raffinose + H2O <=> D-Galactose + Sucrose (R01103, EC 3.2.1.22). Catalysed by alpha-galactosidase: AB656_05960, AB656_06235, AB656_06395.
* Sucrose => D-Glucose + D-Fructose. Sucrose + H2O <=> D-Fructose + D-Glucose (R00801, EC 3.2.1.20, 3.2.1.26). Catalysed by alpha-glucosidase: AB656_00355, AB656_06305; beta-fructofuranosidase: AB656_00815, AB656_06285.
* Raffinose => Melibiose. Raffinose + H2O <=> Melibiose + D-Fructose (R02410, EC 3.2.1.26). Catalysed by beta-fructofuranosidase: AB656_00815, AB656_06285.
* Melibiose => D-Galactose + D-Glucose. Melibiose + H2O <=> D-Galactose + D-Glucose (R01101, EC 3.2.1.22). Catalysed by alpha-galactosidase: AB656_05960, AB656_06235, AB656_06395.
* Stachyose => D-Galactose + Raffinose. Stachyose + H2O <=> Raffinose + D-Galactose (R03634, EC 3.2.1.22). Catalysed by alpha-galactosidase: AB656_05960, AB656_06235, AB656_06395.
* Stachyose => D-Gal alpha 1->6D-Gal alpha 1->6D-Glucose. Stachyose + H2O <=> D-Gal alpha 1->6D-Gal alpha 1->6D-Glucose + D-Fructose (R03635, EC 3.2.1.26). Catalysed by beta-fructofuranosidase: AB656_00815, AB656_06285.
* D-Gal alpha 1->6D-Gal alpha 1->6D-Glucose => Melibiose + D-Galactose. D-Gal alpha 1->6D-Gal alpha 1->6D-Glucose + H2O <=> D-Galactose + Melibiose (R05549, EC 3.2.1.22). Catalysed by alpha-galactosidase: AB656_05960, AB656_06235, AB656_06395.
* D-Glucose 1-phosphate <=> UDP-glucose. UTP + D-Glucose 1-phosphate <=> Diphosphate + UDP-glucose (R00289, EC 2.7.7.9). Catalysed by UTP--glucose-1-phosphate uridylyltransferase: AB656_02080.
* D-Glucose 1-phosphate <=> alpha-D-Glucose 6-phosphate (R00959, EC 5.4.2.2). Catalysed by phosphoglucomutase: AB656_04605.
* 3-beta-D-Galactosyl-sn-glycerol <=> Glycerol + D-Galactose. 3-beta-D-Galactosyl-sn-glycerol + H2O <=> D-Galactose + Glycerol (R01104, EC 3.2.1.22). Catalysed by alpha-galactosidase: AB656_05960, AB656_06235, AB656_06395.
* Epimelibiose <=> D-Mannose + D-Galactose. Epimelibiose + H2O <=> D-Mannose + D-Galactose (R01329, EC 3.2.1.22). Catalysed by alpha-galactosidase: AB656_05960, AB656_06235, AB656_06395.
* Melibiitol <=> D-Sorbitol + D-Galactose. Melibiitol + H2O <=> D-Sorbitol + D-Galactose (R02926, EC 3.2.1.22). Catalysed by alpha-galactosidase: AB656_05960, AB656_06235, AB656_06395.

This pathway is Galactose metabolism - Bifidobacterium actinocoloniiforme.
KEGG pathway bact00052
Class: Metabolism > Carbohydrate metabolism

Modules complete in this genome
* Galactose degradation, Leloir pathway, galactose => alpha-D-glucose-1P (M00632)
* UDP-Gal biosynthesis, Gal => UDP-Gal (M00554)
* UDP-Galf biosynthesis, UDP-Glc => UDP-Galf (M01004)
